MapMan bin: Vesicle trafficking > multi-pathway trafficking regulation > vesicle tethering > RAB-GTPase activities > D-class RAB GTPase
Species: Beta vulgaris subsp. vulgaris
Database: MapMan bin assignment (MapMan store resource 534)
Identifier: 22.5.2.1.4
Parent bin: Vesicle trafficking > multi-pathway trafficking regulation > vesicle tethering > RAB-GTPase activities

Genes assigned to this bin (5):
bv9_211500_wxdt, bv5_105030_epem, bv1_017560_qwhr, bv6_145160_ninj, bv_007960_yxjx
